A KEGG organism pathway
Organism: Pseudomonas danubii JDS02PS016
Genes are placed on KEGG's reference pathway by orthology. The organism may not use every step.
Only part of this genome's gene assignments is listed here.

Reactions:
4-Hydroxy-2-oxopentanoate => Pyruvate + Acetaldehyde. Acetaldehyde + Pyruvate <=> 4-Hydroxy-2-oxopentanoate (R00750, EC 4.1.3.39). Catalysed by 4-hydroxy 2-oxovalerate aldolase: dmpG (PFZ56_16990).
Toluate => cis-1,2-Dihydroxy-4-methylcyclohexa-3,5-diene-1-carboxylate. Toluate + Oxygen + NADH + H+ <=> cis-1,2-Dihydroxy-4-methylcyclohexa-3,5-diene-1-carboxylate + NAD+ (R05290, EC 1.14.12.-). Catalysed by benzoate/toluate 1,2-dioxygenase subunit alpha: benA (PFZ56_24610); benzoate/toluate 1,2-dioxygenase subunit beta: benB (PFZ56_24605).
o-Toluate => 1,2-Dihydroxy-6-methylcyclohexa-3,5-dienecarboxylate. o-Toluate + Oxygen + NADH + H+ <=> 1,2-Dihydroxy-6-methylcyclohexa-3,5-dienecarboxylate + NAD+ (R05428, EC 1.14.12.-). Catalysed by benzoate/toluate 1,2-dioxygenase subunit alpha: benA; benzoate/toluate 1,2-dioxygenase subunit beta: benB.
m-Methylbenzoate => 1,6-Dihydroxy-5-methylcyclohexa-2,4-dienecarboxylate. m-Methylbenzoate + NADH + Oxygen + H+ <=> 1,6-Dihydroxy-5-methylcyclohexa-2,4-dienecarboxylate + NAD+ (R05665, EC 1.14.12.-). Catalysed by benzoate/toluate 1,2-dioxygenase subunit alpha: benA; benzoate/toluate 1,2-dioxygenase subunit beta: benB.
Toluate => cis-1,2-Dihydroxy-4-methylcyclohexa-3,5-diene-1-carboxylate. Toluate + Oxygen + NADPH + H+ <=> cis-1,2-Dihydroxy-4-methylcyclohexa-3,5-diene-1-carboxylate + NADP+ (R05291, EC 1.14.12.-). Catalysed by benzoate/toluate 1,2-dioxygenase subunit alpha: benA; benzoate/toluate 1,2-dioxygenase subunit beta: benB.

Name of this pathway: Xylene degradation - Pseudomonas danubii JDS02PS016
KEGG pathway pdan00622
Class: Metabolism > Xenobiotics biodegradation and metabolism

Modules complete in this genome:
Benzoate degradation, benzoate => catechol / methylbenzoate => methylcatechol (M00551)
